Organism: Metallosphaera sedula. Proteins placed by automatic annotation (unreviewed entries).

Sub-pathway: dUMP from dCTP (dUTP route)
Step 1 of 2: dCTP deaminase (EC 3.5.4.13). Genes: dcd (DFR88_05885, A0A4D8RYQ0)
  dCTP + H2O + H(+) = dUTP + NH4(+) [RHEA:22680]

Pathway: dUMP biosynthesis (pyrimidine metabolism) in Metallosphaera sedula.
